Glyoxylate and dicarboxylate metabolism - Pseudomonas khavaziana
KEGG pathway pkv00630
Organism: Pseudomonas khavaziana (Prokaryotes > Bacteria > other Gammaproteobacteria > Pseudomonas)
Projected from a reference pathway through KEGG orthologs, so not all of it need apply to this organism.
Only part of this genome's gene assignments is listed here.
Class: Metabolism > Carbohydrate metabolism

[Glyoxylate cycle (module M00012, partly present)]
Step 1: Acetyl-CoA + Oxaloacetate <=> Citrate. Citrate + CoA <=> Acetyl-CoA + H2O + Oxaloacetate (R00351, EC 2.3.3.1, 2.3.3.5). Catalysed by citrate synthase: gltA (QYQ93_09840); 2-methylcitrate synthase: prpC (QYQ93_21605).
Step 2: Citrate <=> cis-Aconitate. Citrate <=> cis-Aconitate + H2O (R01325, EC 4.2.1.3). Catalysed by aconitate hydratase 2 / 2-methylisocitrate dehydratase: acnB (QYQ93_16290); aconitate hydratase A / 2-methylisocitrate dehydratase: acnA (QYQ93_08670).
Step 3: cis-Aconitate <=> Isocitrate. Isocitrate <=> cis-Aconitate + H2O (R01900, EC 4.2.1.3). Catalysed by aconitate hydratase 2 / 2-methylisocitrate dehydratase: acnB; aconitate hydratase A / 2-methylisocitrate dehydratase: acnA.
Step 4: Isocitrate => Glyoxylate. Isocitrate <=> Succinate + Glyoxylate (R00479, EC 4.1.3.1). Catalysed by isocitrate/methylisocitrate lyase: aceA (QYQ93_17720).
Step 5: Acetyl-CoA + Glyoxylate => (S)-Malate. Reaction R00472 or R00473 then R10612.
Step 6: (S)-Malate <=> Oxaloacetate. Reaction R00342.

[Further reactions]
Acetyl-CoA => Acetoacetyl-CoA. 2 Acetyl-CoA <=> CoA + Acetoacetyl-CoA (R00238, EC 2.3.1.9). Catalysed by acetyl-CoA C-acetyltransferase: QYQ93_12105, QYQ93_16475, QYQ93_21755.
Hydrogen peroxide => Oxygen. 2 Hydrogen peroxide <=> Oxygen + 2 H2O (R00009, EC 1.11.1.6). Catalysed by catalase: katE (QYQ93_01300), QYQ93_18110.
Glycine => L-Serine. 5,10-Methylenetetrahydrofolate + Glycine + H2O <=> Tetrahydrofolate + L-Serine (R00945, EC 2.1.2.1). Catalysed by glycine hydroxymethyltransferase: glyA (QYQ93_25115), glyA (QYQ93_26910).
Glycine => Ammonia. Glycine + Tetrahydrofolate + NAD+ <=> 5,10-Methylenetetrahydrofolate + Ammonia + CO2 + NADH + H+ (R01221, EC 1.4.1.27). Catalysed by glycine cleavage system P protein (glycine dehydrogenase): gcvP (QYQ93_23090); dihydrolipoyl dehydrogenase: lpdA (QYQ93_09875), lpdA (QYQ93_18500); glycine cleavage system T protein (aminomethyltransferase): gcvT (QYQ93_23095), gcvT (QYQ93_28030); glycine cleavage system H protein: gcvH (QYQ93_23085), gcvH (QYQ93_28025).
Glyoxylate => 2-Hydroxy-3-oxopropanoate. 2 Glyoxylate <=> 2-Hydroxy-3-oxopropanoate + CO2 (R00013, EC 4.1.1.47). Catalysed by tartronate-semialdehyde synthase: gcl (QYQ93_09770).
L-Glutamate => L-Glutamine. ATP + L-Glutamate + Ammonia <=> ADP + Orthophosphate + L-Glutamine (R00253, EC 6.3.1.2). Catalysed by glutamine synthetase: glnA (QYQ93_02625).
D-Glycerate => 2-Phospho-D-glycerate. D-Glycerate + ATP <=> 2-Phospho-D-glycerate + ADP (R08572, EC 2.7.1.165). Catalysed by glycerate 2-kinase: QYQ93_14945.
Acetate => Acetyl-CoA. ATP + Acetate + CoA <=> AMP + Diphosphate + Acetyl-CoA (R00235, EC 6.2.1.1). Catalysed by acetyl-CoA synthetase: QYQ93_14460.
N-Formylderivatives => Formate. N-Formyl-L-glutamate + H2O <=> Formate + L-Glutamate (R00525, EC 3.5.1.68). Catalysed by N-formylglutamate deformylase: hutG (QYQ93_02730).
N-Formylderivatives => Formate. 10-Formyltetrahydrofolate + H2O <=> Formate + Tetrahydrofolate (R00944, EC 3.5.1.10). Catalysed by formyltetrahydrofolate deformylase: purU (QYQ93_23325), purU (QYQ93_26885).
N-Formylderivatives => Formate. L-Formylkynurenine + H2O <=> Formate + L-Kynurenine (R01959, EC 3.5.1.9). Catalysed by arylformamidase: kynB (QYQ93_24440).

[Modules complete in this genome]
Glycine cleavage system (M00621)
